A KEGG organism pathway
Organism: Dinoroseobacter shibae (Prokaryotes > Bacteria > Alphaproteobacteria > Dinoroseobacter)
Projected from a reference pathway through KEGG orthologs, so not all of it need apply to this organism.

[Reaction sequence 1]
(1) Propanoyl-CoA => (S)-Methylmalonyl-CoA. ATP + Propanoyl-CoA + HCO3- <=> ADP + Orthophosphate + (S)-Methylmalonyl-CoA (R01859, EC 6.4.1.3). Catalysed by propionyl-CoA carboxylase alpha subunit: pccA (Dshi_0723); propionyl-CoA carboxylase beta subunit: pccB (Dshi_0718).
(2) (S)-Methylmalonyl-CoA <=> (R)-Methylmalonyl-CoA. (R)-Methylmalonyl-CoA <=> (S)-Methylmalonyl-CoA (R02765, EC 5.1.99.1). Catalysed by methylmalonyl-CoA/ethylmalonyl-CoA epimerase: Dshi_2630.
(3) (R)-Methylmalonyl-CoA <=> Succinyl-CoA (R00833, EC 5.4.99.2). Catalysed by methylmalonyl-CoA mutase: bhbA (Dshi_0726).

[Reaction sequence 2 (genes listed for only part of it)]
(1) L-Leucine <=> 4-Methyl-2-oxopentanoate. L-Leucine + 2-Oxoglutarate <=> 4-Methyl-2-oxopentanoate + L-Glutamate (R01090, EC 2.6.1.42). Catalysed by branched-chain amino acid aminotransferase: Dshi_2837, ilvE (Dshi_3301), Dshi_4206.
(2) 4-Methyl-2-oxopentanoate + Enzyme N6-(lipoyl)lysine => [Dihydrolipoyllysine-residue (2-methylpropanoyl)transferase] S-(3-methylbutanoyl)dihydrolipoyllysine. 4-Methyl-2-oxopentanoate + Thiamin diphosphate <=> 3-Methyl-1-hydroxybutyl-ThPP + CO2 (R07601, EC 1.2.4.4). Catalysed by 2-oxoisovalerate dehydrogenase E1 component: Dshi_2566. Then: 3-Methyl-1-hydroxybutyl-ThPP + Enzyme N6-(lipoyl)lysine <=> [Dihydrolipoyllysine-residue (2-methylpropanoyl)transferase] S-(3-methylbutanoyl)dihydrolipoyllysine + Thiamin diphosphate (R07602, EC 1.2.4.4). Catalysed by 2-oxoisovalerate dehydrogenase E1 component: Dshi_2566.
(3) [Dihydrolipoyllysine-residue (2-methylpropanoyl)transferase] S-(3-methylbutanoyl)dihydrolipoyllysine => 3-Methylbutanoyl-CoA + Enzyme N6-(dihydrolipoyl)lysine. Reaction R04097. No gene is listed for this step.
(4) Enzyme N6-(dihydrolipoyl)lysine => Enzyme N6-(lipoyl)lysine. Enzyme N6-(dihydrolipoyl)lysine + NAD+ <=> Enzyme N6-(lipoyl)lysine + NADH + H+ (R07618, EC 1.8.1.4). Catalysed by dihydrolipoyl dehydrogenase: lpdV (Dshi_1811), lpdA (Dshi_1966), lpd (Dshi_2886).
(5) From the product of step 3: 3-Methylbutanoyl-CoA => 3-Methylcrotonyl-CoA. 3-Methylbutanoyl-CoA + FAD <=> 3-Methylcrotonyl-CoA + FADH2 (R04095, EC 1.3.8.4, 1.3.8.7). Catalysed by acyl-CoA dehydrogenase: Dshi_1004, Dshi_1058; isovaleryl-CoA dehydrogenase: ivd (Dshi_1297).
(6) 3-Methylcrotonyl-CoA => 3-Methylglutaconyl-CoA. ATP + 3-Methylcrotonyl-CoA + HCO3- <=> ADP + Orthophosphate + 3-Methylglutaconyl-CoA (R04138, EC 6.4.1.4). Catalysed by 3-methylcrotonyl-CoA carboxylase alpha subunit: mccA (Dshi_1301); 3-methylcrotonyl-CoA carboxylase beta subunit: mccB (Dshi_1300).
(7) 3-Methylglutaconyl-CoA <=> (S)-3-Hydroxy-3-methylglutaryl-CoA. (S)-3-Hydroxy-3-methylglutaryl-CoA <=> 3-Methylglutaconyl-CoA + H2O (R02085, EC 4.2.1.18). Catalysed by methylglutaconyl-CoA hydratase: mvaA (Dshi_1304).
(8) (S)-3-Hydroxy-3-methylglutaryl-CoA => Acetoacetate. (S)-3-Hydroxy-3-methylglutaryl-CoA <=> Acetyl-CoA + Acetoacetate (R01360, EC 4.1.3.4). Catalysed by hydroxymethylglutaryl-CoA lyase: mvaB (Dshi_1303).

[Further reactions]
3-Methyl-2-oxobutanoic acid + Thiamin diphosphate => 2-Methyl-1-hydroxypropyl-ThPP. 3-Methyl-2-oxobutanoic acid + Thiamin diphosphate <=> 2-Methyl-1-hydroxypropyl-ThPP + CO2 (R07599, EC 1.2.4.4). Catalysed by 2-oxoisovalerate dehydrogenase E1 component: Dshi_2566.
2-Methyl-1-hydroxypropyl-ThPP + Enzyme N6-(lipoyl)lysine <=> [Dihydrolipoyllysine-residue (2-methylpropanoyl)transferase] S-(2-methylpropanoyl)dihydrolipoyllysine + Thiamin diphosphate (R07600, EC 1.2.4.4). Catalysed by 2-oxoisovalerate dehydrogenase E1 component: Dshi_2566.
(S)-3-Methyl-2-oxopentanoic acid + Thiamin diphosphate => 2-Methyl-1-hydroxybutyl-ThPP. (S)-3-Methyl-2-oxopentanoic acid + Thiamin diphosphate <=> 2-Methyl-1-hydroxybutyl-ThPP + CO2 (R07603, EC 1.2.4.4). Catalysed by 2-oxoisovalerate dehydrogenase E1 component: Dshi_2566.
Enzyme N6-(lipoyl)lysine + 2-Methyl-1-hydroxybutyl-ThPP => [Dihydrolipoyllysine-residue (2-methylpropanoyl)transferase] S-(2-methylbutanoyl)dihydrolipoyllysine + Thiamin diphosphate. 2-Methyl-1-hydroxybutyl-ThPP + Enzyme N6-(lipoyl)lysine <=> [Dihydrolipoyllysine-residue (2-methylpropanoyl)transferase] S-(2-methylbutanoyl)dihydrolipoyllysine + Thiamin diphosphate (R07604, EC 1.2.4.4). Catalysed by 2-oxoisovalerate dehydrogenase E1 component: Dshi_2566.
(S)-2-Methylbutanoyl-CoA => 2-Methylbut-2-enoyl-CoA. (S)-2-Methylbutanoyl-CoA + Acceptor <=> 2-Methylbut-2-enoyl-CoA + Reduced acceptor (R03172, EC 1.3.8.7). Catalysed by acyl-CoA dehydrogenase: Dshi_1004, Dshi_1058.
2-Methylbut-2-enoyl-CoA => (2S,3S)-3-Hydroxy-2-methylbutanoyl-CoA. (2S,3S)-3-Hydroxy-2-methylbutanoyl-CoA <=> 2-Methylbut-2-enoyl-CoA + H2O (R04204, EC 4.2.1.17). Catalysed by 3-hydroxyacyl-CoA dehydrogenase / enoyl-CoA hydratase / 3-hydroxybutyryl-CoA epimerase: fadJ (Dshi_0835).
(2S,3S)-3-Hydroxy-2-methylbutanoyl-CoA <=> 2-Methylacetoacetyl-CoA. (2S,3S)-3-Hydroxy-2-methylbutanoyl-CoA + NAD+ <=> 2-Methylacetoacetyl-CoA + NADH + H+ (R04203, EC 1.1.1.35). Catalysed by 3-hydroxyacyl-CoA dehydrogenase / enoyl-CoA hydratase / 3-hydroxybutyryl-CoA epimerase: fadJ.
Acetyl-CoA <=> Acetoacetyl-CoA. 2 Acetyl-CoA <=> CoA + Acetoacetyl-CoA (R00238, EC 2.3.1.9). Catalysed by acetyl-CoA C-acetyltransferase: atoB (Dshi_3066), bktB (Dshi_3331), thlA (Dshi_0074), fadA (Dshi_0836).
2-Methylpropanoyl-CoA => 2-Methylprop-2-enoyl-CoA. 2-Methylpropanoyl-CoA + Acceptor <=> 2-Methylprop-2-enoyl-CoA + Reduced acceptor (R02661, EC 1.3.8.7). Catalysed by acyl-CoA dehydrogenase: Dshi_1004, Dshi_1058.
2-Methylprop-2-enoyl-CoA => (S)-3-Hydroxyisobutyryl-CoA. 2-Methylprop-2-enoyl-CoA + H2O <=> (S)-3-Hydroxyisobutyryl-CoA (R04224, EC 4.2.1.17). Catalysed by 3-hydroxyacyl-CoA dehydrogenase / enoyl-CoA hydratase / 3-hydroxybutyryl-CoA epimerase: fadJ.
(S)-3-Hydroxyisobutyrate <=> (S)-Methylmalonate semialdehyde. (S)-3-Hydroxyisobutyrate + NAD+ <=> (S)-Methylmalonate semialdehyde + NADH + H+ (R05066, EC 1.1.1.31). Catalysed by 3-hydroxyisobutyrate dehydrogenase: glxR (Dshi_3047), mmsB (Dshi_1752).
(S)-Methylmalonate semialdehyde => Methylmalonate. (S)-Methylmalonate semialdehyde + NAD+ + H2O <=> Methylmalonate + NADH + H+ (R03869, EC 1.2.1.3). Catalysed by aldehyde dehydrogenase (NAD+): ald (Dshi_3017), puuC (Dshi_3021), Dshi_1430.
Methylmalonate => (R)-Methylmalonyl-CoA. Methylmalonate + CoA + ATP <=> (R)-Methylmalonyl-CoA + AMP + Diphosphate (R03383, EC 6.2.1.-). Catalysed by malonyl-CoA/methylmalonyl-CoA synthetase: fadD1 (Dshi_2999).
3-Methylcrotonyl-CoA <=> 3-Hydroxyisovaleryl-CoA. 3-Hydroxyisovaleryl-CoA <=> 3-Methylcrotonyl-CoA + H2O (R04137, EC 4.2.1.17). Catalysed by 3-hydroxyacyl-CoA dehydrogenase / enoyl-CoA hydratase / 3-hydroxybutyryl-CoA epimerase: fadJ.
Acetoacetate <=> Acetoacetyl-CoA. Succinyl-CoA + Acetoacetate <=> Succinate + Acetoacetyl-CoA (R00410, EC 2.8.3.5). Catalysed by 3-oxoacid CoA-transferase subunit A: Dshi_1136; 3-oxoacid CoA-transferase subunit B: Dshi_1134.
L-Valine <=> 3-Methyl-2-oxobutanoic acid. L-Valine + 2-Oxoglutarate <=> 3-Methyl-2-oxobutanoic acid + L-Glutamate (R01214, EC 2.6.1.42). Catalysed by branched-chain amino acid aminotransferase: Dshi_2837, ilvE, Dshi_4206.
2-Methyl-3-oxopropanoate => Propanoyl-CoA. 2-Methyl-3-oxopropanoate + CoA + NAD+ <=> Propanoyl-CoA + CO2 + NADH + H+ (R00922, EC 1.2.1.27). Catalysed by malonate-semialdehyde dehydrogenase (acetylating) / methylmalonate-semialdehyde dehydrogenase: mmsA (Dshi_1747).
L-Isoleucine <=> (S)-3-Methyl-2-oxopentanoic acid. L-Isoleucine + 2-Oxoglutarate <=> (S)-3-Methyl-2-oxopentanoic acid + L-Glutamate (R02199, EC 2.6.1.42). Catalysed by branched-chain amino acid aminotransferase: Dshi_2837, ilvE, Dshi_4206.
L-3-Aminoisobutanoate <=> (S)-Methylmalonate semialdehyde. L-Alanine + (S)-Methylmalonate semialdehyde <=> Pyruvate + L-3-Aminoisobutanoate (R04187, EC 2.6.1.18). Catalysed by beta-alanine--pyruvate transaminase: Dshi_1366.

Name of this pathway: Valine, leucine and isoleucine degradation - Dinoroseobacter shibae
KEGG pathway dsh00280
Class: Metabolism > Amino acid metabolism

[Modules complete in this genome]
Propanoyl-CoA metabolism, propanoyl-CoA => succinyl-CoA (M00741)
